Teichoic acid biosynthesis in Acetoanaerobium sticklandii DSM 519

Class: Cell wall biogenesis. Proteins placed by automatic annotation (unreviewed entries).

Member: N-acetylglucosaminyldiphosphoundecaprenol N-acetyl-beta-D-mannosaminyltransferase (EC 2.4.1.187). Genes: CLOST_2106 (E3PTM2)
  UDP-N-acetyl-alpha-D-mannosamine + N-acetyl-alpha-D-glucosaminyl-di-trans,octa-cis-undecaprenyl diphosphate = N-acetyl-beta-D-mannosaminyl-(1->4)-N-acetyl-alpha-D-glucosaminyl di-trans,octa-cis-undecaprenyl diphosphate + UDP + H(+) [RHEA:16053]
